Path2Models BMID000000141714: Starch and sucrose metabolism
Organism: Anoxybacillus flavithermus (strain DSM 21510 / WK1)
28 reactions and 34 genes.
The model assigns no subsystems; reactions are grouped by the KEGG pathway of their KEGG reaction, so a group may be only a fragment of its pathway. Arrows are two-way because the pipeline did not curate directions.

1. alpha-D-Glucose 6-phosphate ketol-isomerase (MNXR35757_i), EC 5.3.1.9
   beta-D-fructofuranose 6-phosphate(2-) <=> alpha-D-glucose 6-phosphate(2-)  (intracellular)
   Genes: AFLV_RS12435 or MetaCyc_GHEO_2475_MONOMER
   KEGG R02740

2. alpha-D-Glucose 1-phosphate 1,6-phosphomutase (MNXR34277_i), EC 5.4.2.10, 5.4.2.2, 5.4.2.5, 5.4.2.6, 5.4.2.8
   alpha-D-glucose 6-phosphate(2-) <=> alpha-D-glucose 1-phosphate(2-)  (intracellular)
   Genes: AFLV_RS12040 or MetaCyc_GHEO_2402_MONOMER
   KEGG R00959

3. UTP:alpha-D-glucose-1-phosphate uridylyltransferase (MNXR37123_i), EC 2.7.7.9
   H(+) + diphosphate(3-) + UDP-D-glucose(2-) <=> H(+) + UTP (3-) + alpha-D-glucose 1-phosphate(2-)  (intracellular)
   Genes: galU or MetaCyc_GHEO_2763_MONOMER
   KEGG R00289

4. ATP:alpha-D-glucose-1-phosphate adenylyltransferase (MNXR33815_i), EC 2.7.7.27
   H(+) + ATP + alpha-D-glucose 1-phosphate(2-) <=> diphosphate(3-) + ADP-D-glucose  (intracellular)
   Genes: AFLV_RS02290 or AFLV_RS02295 or MetaCyc_GHEO_449_MONOMER or MetaCyc_GHEO_450_MONOMER
   KEGG R00948

5. ADP-glucose:1,4-alpha-D-glucan 4-alpha-D-glucosyltransferase (MNXR59368_i), EC 2.4.1.21
   linear maltodextrin + ADP <=> ADP-D-glucose + linear maltodextrin  (intracellular)
   Genes: glgA
   KEGG R02421, R06049

6. 1,4-alpha-D-Glucan:1,4-alpha-D-glucan 6-alpha-D-(1,4-alpha-D-glucano)-transferase (MNXR59322_i), EC 2.4.1.18
   linear maltodextrin <=> starch  (intracellular)
   Genes: glgB
   KEGG R02110, R06186

7. 1,4-alpha-D-Glucan glucanohydrolase (MNXR14946_i), EC 3.2.1.1
   starch <=> starch + H2O  (intracellular)
   Genes: AFLV_RS11310
   KEGG R02108, R06209

8. 1,4-alpha-D-Glucan:orthophosphate alpha-D-glucosyltransferase (MNXR59323_i), EC 2.4.1.1
   linear maltodextrin + alpha-D-glucose 1-phosphate(2-) <=> starch + phosphate  (intracellular)
   Genes: AFLV_RS02305
   KEGG R02111, R06185

9. 1,4-alpha-D-Glucan glucohydrolase (MNXR14893_i), EC 3.2.1.10, 3.2.1.3
   starch + H2O <=> starch + alpha-D-glucose  (intracellular)
   Genes: AFLV_RS11740
   KEGG R01790, R01791

10. ATP:alpha-D-glucose 6-phosphotransferase (MNXR14890_i), EC 2.7.1.1, 2.7.1.2
   H(+) + alpha-D-glucose 6-phosphate(2-) + ADP <=> ATP + alpha-D-glucose  (intracellular)
   Genes: AFLV_RS04870
   KEGG R01786

11. sucrose alpha-glucohydrolase (MNXR11052_i), EC 3.2.1.20, 3.2.1.21, 3.2.1.22, 3.2.1.26, 3.2.1.48
   sucrose + H2O <=> beta-D-fructofuranose + alpha-D-glucose  (intracellular)
   Genes: AFLV_RS11305 or AFLV_RS11995 or AFLV_RS06435 or AFLV_RS14465
   KEGG R00802, R06088

12. D-Glucoside glucohydrolase (MNXR59493_i), EC 3.2.1.21
   H2O + D-glucoside <=> a primary alcohol + alpha-D-glucose  (intracellular)
   Genes: AFLV_RS12175
   KEGG R03527

13. maltose glucohydrolase (MNXR14508_i), EC 3.2.1.20
   maltose + H2O <=> 2 alpha-D-glucose  (intracellular)
   Genes: AFLV_RS11305 or AFLV_RS11995
   KEGG R00028, R06084

14. Isomaltose 6-alpha-D-glucanohydrolase (MNXR58100_i), EC 3.2.1.10, 3.2.1.21
   H2O + isomaltose <=> D-glucopyranose + alpha-D-glucose  (intracellular)
   Genes: AFLV_RS11740
   KEGG R01718

15. alpha-D-Glucose 6-phosphate phosphohydrolase (MNXR14892_i), EC 3.1.3.9
   H2O + alpha-D-glucose 6-phosphate(2-) <=> phosphate + alpha-D-glucose  (intracellular)
   Genes: AFLV_RS04870
   KEGG R01788

16. alpha,alpha-Trehalose-6-phosphate phosphoglucohydrolase (MNXR55962_i), EC 3.2.1.122, 3.2.1.93
   H2O + alpha,alpha-trehalose 6-phosphate(2-) <=> D-glucopyranose + beta-D-glucose 6-phosphate(2-)  (intracellular)
   Genes: treC
   KEGG R00837, R06113

17. beta-D-Glucose 1-phosphate 1,6-phosphomutase (MNXR6562_i), EC 5.4.2.6
   beta-D-glucose 1-phosphate(2-) <=> beta-D-glucose 6-phosphate(2-)  (intracellular)
   Genes: pgmB or pgmB or MetaCyc_GHEO_2093_MONOMER
   KEGG R02728

18. 1,4-alpha-D-Glucan:1,4-alpha-D-glucan 4-alpha-D-glycosyltransferase (MNXR59801_i), EC 2.4.1.25
   maltose <=> D-glucopyranose + linear maltodextrin  (intracellular)
   Genes: AFLV_RS11305 or AFLV_RS11995
   KEGG R05196, R06069

19. ATP:D-fructose 6-phosphotransferase (MNXR35952_i), EC 2.7.1.1, 2.7.1.4
   H(+) + ADP + beta-D-fructofuranose 6-phosphate(2-) <=> beta-D-fructofuranose + ATP  (intracellular)
   Genes: AFLV_RS14470
   KEGG R00760, R00867

20. Sucrose 6-phosphate fructohydrolase (MNXR57585_i), EC 3.2.1.26, 3.2.1.-
   H2O + Sucrose 6-phosphate <=> beta-D-fructofuranose + alpha-D-glucose 6-phosphate(2-)  (intracellular)
   Genes: AFLV_RS06435 or AFLV_RS14465
   KEGG R03921

21. UDP-glucose:NAD+ 6-oxidoreductase (MNXR24865_i), EC 1.1.1.22
   H2O + UDP-D-glucose(2-) + 2 NAD(+) <=> 3 H(+) + 2 NADH(2-) + UDP-alpha-D-glucuronate(3-)  (intracellular)
   Genes: AFLV_RS10855 or AFLV_RS13880 or MetaCyc_GHEO_2165_MONOMER or MetaCyc_GHEO_2756_MONOMER
   KEGG R00286

22. protein-Npi-phospho-L-histidine:sugar phosphotransferase (MNXR59190_i), EC 2.7.1.69
   2 H(+) + Sucrose 6-phosphate + Protein histidine <=> sucrose + Protein N(pi)-phospho-L-histidine  (intracellular)
   Genes: AFLV_RS14475
   KEGG R00811

23. R02780 (MNXR15148_i), EC 2.7.1.69
   2 H(+) + alpha,alpha-trehalose 6-phosphate(2-) + Protein histidine <=> alpha,alpha-trehalose + Protein N(pi)-phospho-L-histidine  (intracellular)
   Genes: treP or AFLV_RS14485
   KEGG R02780, R06229

24. Protein-N(pai)-phosphohistidine:sugar N(pai)-phosphotransferase (MNXR15560_i), EC 2.7.1.69
   2 H(+) + maltose 6'-phosphate(2-) + Protein histidine <=> maltose + Protein N(pi)-phospho-L-histidine  (intracellular)
   Genes: AFLV_RS14485
   KEGG R04111, R06236

25. sucrose-6F-phosphate phosphohydrolase (MNXR5914_i), EC 3.1.3.24
   sucrose + phosphate <=> sucrose 6(F)-phosphate(2-) + H2O  (intracellular)
   Genes: MetaCyc_GHEO_2872_MONOMER
   KEGG R00805, R06211

26. 1,4-beta-D-Glucan glucohydrolase (MNXR35780_i), EC 3.2.1.21
   H2O + Cellulose <=> beta-D-glucose + Cellulose  (intracellular)
   Genes: AFLV_RS12175
   KEGG R02887, R06077

27. cellobiose glucohydrolase (MNXR14507_i), EC 3.2.1.21
   H2O + cellobiose <=> 2 beta-D-glucose  (intracellular)
   Genes: AFLV_RS12175
   KEGG R00026

28. 1,4-(1,3;1,4)-beta-D-Glucan 4-glucanohydrolase (MNXR35779_i), EC 3.2.1.4, 3.2.1.91
   H2O + Cellulose <=> cellobiose + Cellulose  (intracellular)
   Genes: AFLV_RS03035
   KEGG R02886